Organism: Populus trichocarpa
Source: MapMan bin assignment (PLAZA 5.0)

Genes assigned to this bin (2):
- LOC7490501 (uncharacterized LOC7490501)
- LOC7474732 (uncharacterized LOC7474732)

MapMan bin: Protein homeostasis > ubiquitin-proteasome system > membrane-associated protein degradation > ER-associated protein degradation (ERAD) > HRD1 E3 ubiquitin ligase complex > associated plant-specific component EBS7
Identifier: 19.2.4.2.1.5
Parent bin: Protein homeostasis > ubiquitin-proteasome system > membrane-associated protein degradation > ER-associated protein degradation (ERAD) > HRD1 E3 ubiquitin ligase complex
